L-leucine biosynthesis in Puniceispirillum marinum (SeqCode)

Class: Amino-acid biosynthesis. Proteins placed by automatic annotation (unreviewed entries).

Sub-pathway: L-leucine from 3-methyl-2-oxobutanoate
Step 1 of 4: 2-isopropylmalate synthase (EC 2.3.3.13). Genes: leuA (SAR116_1223, D5BT69)
  3-methyl-2-oxobutanoate + acetyl-CoA + H2O = (2S)-2-isopropylmalate + CoA + H(+) [RHEA:21524]
Step 2 of 4: 3-isopropylmalate dehydratase (EC 4.2.1.33). Genes: leuC (SAR116_1821, D5BMM1), leuD (SAR116_1822, D5BMM2)
  (2R,3S)-3-isopropylmalate = (2S)-2-isopropylmalate [RHEA:32287]
Step 3 of 4: 3-isopropylmalate dehydrogenase (EC 1.1.1.85). Genes: leuB (SAR116_1823, D5BMM3)
  (2R,3S)-3-isopropylmalate + NAD(+) = 4-methyl-2-oxopentanoate + CO2 + NADH [RHEA:32271]
Step 4 of 4: branched-chain-amino-acid transaminase (EC 2.6.1.42). Genes: ilvE (SAR116_2206, D5BP15)
  L-isoleucine + 2-oxoglutarate = (S)-3-methyl-2-oxopentanoate + L-glutamate [RHEA:24801]
  L-leucine + 2-oxoglutarate = 4-methyl-2-oxopentanoate + L-glutamate [RHEA:18321]
  L-valine + 2-oxoglutarate = 3-methyl-2-oxobutanoate + L-glutamate [RHEA:24813]
